MapMan bin: Protein modification > phosphorylation > TKL protein kinase superfamily > LRR-VIII protein kinase families > protein kinase (LRR-VIII-2)
Species: Dioscorea dumetorum
Database: MapMan bin assignment (PLAZA 5.0)
Identifier: 18.4.1.8.2
Parent bin: Protein modification > phosphorylation > TKL protein kinase superfamily > LRR-VIII protein kinase families

Genes assigned to this bin (8):
DDU319G0016, DDU314G0098, DDU319G0006, DDU272G0532, DDU314G0123, DDU314G0033, DDU272G0217, DDU314G0437
